One subsystem of EMBL GEMs Thermocrinis minervae DSM 19557, a genome-scale metabolic model of Thermocrinis minervae DSM 19557: 39 reactions and 20 genes.
The model file names no subsystems; reactions are grouped by the subsystem or pathway that their identifiers have in BiGG, VMH, KEGG or MetaCyc, so a group may be only a fragment of its pathway.

- D-Arabinose 5-phosphate + H2O + Phosphoenolpyruvate → 3-Deoxy-D-manno-octulosonate 8-phosphate + Phosphate in the cytosol. 3-deoxy -D-manno-octulosonic -acid 8-phosphate synthase (EC 2.5.1.55), encoded by WP_079654646.1.
- H2O + 3-Deoxy-D-manno-octulosonate 8-phosphate → 3-Deoxy-D-manno-2-octulosonate + Phosphate in the cytosol. 3-deoxy-manno-octulosonate-8-phosphatase (EC 3.1.3.45), encoded by WP_079654672.1.
- CTP + 3-Deoxy-D-manno-2-octulosonate → CMP-3-deoxy-D-manno-octulosonate + Diphosphate in the cytosol. 3-deoxy-manno-octulosonate cytidylyltransferase (EC 2.7.7.38), encoded by WP_079653782.1.
- CMP-3-deoxy-D-manno-octulosonate + 2,3,2'3'-Tetrakis(beta-hydroxymyristoyl)-D-glucosaminyl-1,6-beta-D-glucosamine 1,4'-bisphosphate → CMP + H+ + KDO-lipid IV(A) in the cytosol. 3-deoxy-D-manno-octulosonic acid transferase (EC 2.4.99.12), encoded by WP_079654211.1.
- CMP-3-deoxy-D-manno-octulosonate + KDO-lipid IV(A) → CMP + H+ + KDO(2)-lipid IV(A) in the cytosol. 3-deoxy-D-manno-octulosonic acid transferase (EC 2.4.99.13), encoded by WP_079654211.1.
- CMP-3-deoxy-D-manno-octulosonate + KDO-lipid IV(A) (glucosediaminyl) → CMP + H+ + KDO(2)-lipid IV(A) (glucosediaminyl) in the cytosol. 3-deoxy-D-manno-octulosonic acid transferase (glucosediaminyl), encoded by WP_079654211.1.
- Dodecanoyl-ACP (n-C12:0ACP) + KDO(2)-lipid IV(A) (glucosediaminyl) → Acyl carrier protein + KDO(2)-lipid IV(A) with laurate (glucosediaminyl) in the cytosol. Endotoxin Synthesis (lauroyl transferase) (glucosediaminyl), no gene assigned.
- (R)-3-Hydroxytetradecanoyl-[acyl-carrier protein] + UDP-N-acetyl-D-glucosamine ⇌ Acyl carrier protein + UDP-3-O-(3-hydroxytetradecanoyl)-N-acetylglucosamine in the cytosol. UDP-N-acetylglucosamine acyltransferase (EC 2.3.1.129), encoded by WP_079654363.1 or (WP_079653661.1 and WP_079654363.1).
- (R)-3-Hydroxytetradecanoyl-[acyl-carrier protein] + UDP-2-N-acetylglucose-2,3-diamine ⇌ Acyl carrier protein + H+ + UDP-3-N-(3-hydroxytetradecanoyl)-2-N-acetylglucosediamine in the cytosol. UDP-2-N-acetylglucose-2,3-diamine acyltransferase, encoded by WP_079654363.1.
- H2O + UDP-3-N-(3-hydroxytetradecanoyl)-2-N-acetylglucosediamine → Acetate + UDP-3-N-(3-hydroxytetradecanoyl)-glucose-2,3-diamine in the cytosol. UDP-3-N-2-N-acetylglucosediamine deacetylase, encoded by WP_079653608.1.
- (R)-3-Hydroxytetradecanoyl-[acyl-carrier protein] + UDP-3-N-(3-hydroxytetradecanoyl)-glucose-2,3-diamine → Acyl carrier protein + H+ + UDP-2,3-bis(3-hydroxytetradecanoyl)glucosediamine in the cytosol. UDP-3-N-(3-hydroxymyristoyl)glucosediamine 2-N-acyltransferase, encoded by WP_079653885.1.
- 2,3-Bis(3-hydroxytetradecanoyl)-beta-D-glucosediamine 1-phosphate + UDP-2,3-bis(3-hydroxytetradecanoyl)glucosediamine → H+ + UDP + Lipid A Disaccharide (glucosediaminyl) in the cytosol. Lipid A disaccaride synthase (glucosediaminyl), encoded by WP_079654122.1.
- ATP + Lipid A Disaccharide (glucosediaminyl) → ADP + H+ + 2,3,2'3'-Tetrakis(beta-hydroxymyristoyl)-D-glucosaminyl-1,6-beta-D-glucosediaminyl 1,4'-bisphosphate in the cytosol. Tetraacyldisaccharide 4'kinase (glucosediaminyl), encoded by WP_079653660.1.
- CMP-3-deoxy-D-manno-octulosonate + 2,3,2'3'-Tetrakis(beta-hydroxymyristoyl)-D-glucosaminyl-1,6-beta-D-glucosediaminyl 1,4'-bisphosphate → CMP + H+ + KDO-lipid IV(A) (glucosediaminyl) in the cytosol. 3-deoxy-D-manno-octulosonic acid transferase (glucosediaminyl), encoded by WP_079654211.1.
- H2O + UDP-2,3-bis(3-hydroxytetradecanoyl)glucosediamine → 2 H+ + UMP + 2,3-Bis(3-hydroxytetradecanoyl)-beta-D-glucosediamine 1-phosphate in the cytosol. UDP-N-2,N-3-di-(3-hydroxyacyl)glucosediamine pyrophosphatase, no gene assigned.
- H2O + UDP-3-O-(3-hydroxytetradecanoyl)-N-acetylglucosamine → Acetate + UDP-3-O-(3-hydroxytetradecanoyl)-D-glucosamine in the cytosol. UDP-3-O-acetylglucosamine deacetylase (EC 3.5.1.108), encoded by WP_079653608.1.
- (R)-3-Hydroxytetradecanoyl-[acyl-carrier protein] + UDP-3-O-(3-hydroxytetradecanoyl)-D-glucosamine → Acyl carrier protein + H+ + UDP-2,3-bis(3-hydroxytetradecanoyl)glucosamine in the cytosol. UDP-3-O-(3-hydroxymyristoyl)glucosamine acyltransferase (EC 2.3.1.191), encoded by WP_079653885.1.
- 2,3-Bis(3-hydroxytetradecanoyl)-beta-D-glucosaminyl 1-phosphate + UDP-2,3-bis(3-hydroxytetradecanoyl)glucosamine → H+ + Lipid A Disaccharide + UDP in the cytosol. Lipid A disaccaride synthase (EC 2.4.1.182), encoded by WP_079654122.1.
- ATP + Lipid A Disaccharide → ADP + H+ + 2,3,2'3'-Tetrakis(beta-hydroxymyristoyl)-D-glucosaminyl-1,6-beta-D-glucosamine 1,4'-bisphosphate in the cytosol. Tetraacyldisaccharide 4'kinase (EC 2.7.1.130), encoded by WP_079653660.1.
- H2O + UDP-2,3-bis(3-hydroxytetradecanoyl)glucosamine → 2 H+ + 2,3-Bis(3-hydroxytetradecanoyl)-beta-D-glucosaminyl 1-phosphate + UMP in the cytosol. UDP-sugar hydrolase (EC 3.6.1.54), no gene assigned.
- Myristoyl-ACP (n-C14:0ACP) + KDO(2)-lipid IV(A) with laurate (glucosediaminyl) → Acyl carrier protein + KDO(2)-lipid (A) (glucosediaminyl) in the cytosol. Endotoxin Synthesis (myristoyl transferase) (glucosediaminyl), no gene assigned.
- ADP-L-glycero-D-manno-heptose + KDO(2)-lipid (A) (glucosediaminyl) → ADP + H+ + Heptosyl-kdo2-lipidA (glucosediaminyl) in the cytosol. Heptosyltransferase I (LPS core synthesis) (glucosediaminyl), no gene assigned.
- ADP-L-glycero-D-manno-heptose + Heptosyl-kdo2-lipidA (glucosediaminyl) → ADP + H+ + Heptosyl-heptosyl-kdo2-lipidA (glucosediaminyl) in the cytosol. Heptosyltransferase II (LPS core synthesis) (glucosediaminyl), encoded by WP_079654045.1.
- UDPglucose + Heptosyl-heptosyl-kdo2-lipidA (glucosediaminyl) → H+ + UDP + Glucosyl-heptosyl-heptosyl-kdo2-lipidA (glucosediamine) in the cytosol. Glucosyltransferase (LPS core synthesis) (glucosediamine) (glucosyl-(1->4Hep1)-heptosyl-(1->3)-heptosyl-(1->5)-kdo2-lipidA), encoded by WP_079653869.1.
- ADP-L-glycero-D-manno-heptose + Glucosyl-heptosyl-heptosyl-kdo2-lipidA (glucosediamine) → ADP + H+ + Heptosyl-glucosyl-heptosyl-heptosyl-kdo2-lipidA (glucosediamine) in the cytosol. Heptosyltransferase (LPS core synthesis) (glucosediamine) (heptosyl-(1->3Hep2)-glucosyl-(1->4Hep1)-heptosyl-(1->3)-heptosyl-(1->5)-kdo2-lipidA), no gene assigned.
- ATP [cytosol] + H2O [cytosol] + Heptosyl-glucosyl-heptosyl-heptosyl-kdo2-lipidA (glucosediamine) [cytosol] → ADP [cytosol] + H+ [cytosol] + Phosphate [cytosol] + Heptosyl-glucosyl-heptosyl-heptosyl-kdo2-lipidA (glucosediamine) [periplasm]. Geobacter metallireucens modelified lipid A transport via ABC system (periplasm), encoded by WP_079653359.1.
- Undecaprenyl phosphate-4-amino-4-deoxy-L-arabinose + Heptosyl-glucosyl-heptosyl-heptosyl-kdo2-lipidA (glucosediamine) → Undecaprenyl phosphate + 4-Amino-4-deoxy-L-arabinose modified core oligosaccharide lipid A (G. metallireducens, variant 2) in the periplasm. 4-amino-4-deoxy-L-arabinotransferase (LPS lipid A modification, periplasmic face of membrane)), encoded by WP_079654047.1.
- ATP [cytosol] + H2O [cytosol] + 4-Amino-4-deoxy-L-arabinose modified core oligosaccharide lipid A (G. metallireducens, variant 2) [periplasm] → ADP [cytosol] + H+ [cytosol] + Phosphate [cytosol] + 4-Amino-4-deoxy-L-arabinose modified core oligosaccharide lipid A (G. metallireducens, variant 2) [extracellular space]. G. metallireducens core lipid A transport via ABC system (periplasm to extracellular), no gene assigned.
- Undecaprenyl phosphate [periplasm] → Undecaprenyl phosphate [cytosol]. Undecaprenyl phosphate transport (cytoplasm to periplasm), no gene assigned.
- Sedoheptulose 7-phosphate → D-Glycero-D-manno-heptose 7-phosphate in the cytosol. Sedoheptulose 7-phosphate isomerase (EC 5.3.1.28), encoded by WP_079654147.1.
- ATP + D-Glycero-D-manno-heptose 7-phosphate → ADP + D-Glycero-D-manno-heptose 1,7-bisphosphate + H+ in the cytosol. D-glycero-D-manno-heptose 7-phosphate kinase, encoded by WP_079654243.1 or WP_079654454.1.
- D-Glycero-D-manno-heptose 1,7-bisphosphate + H2O → D-Glycero-D-manno-heptose 1-phosphate + Phosphate in the cytosol. D-glycero-D-manno-heptose 1,7-bisphosphate phosphatase, no gene assigned.
- ATP + D-Glycero-D-manno-heptose 1-phosphate + H+ → ADP-D-glycero-D-manno-heptose + Diphosphate in the cytosol. D-glycero-D-manno-hepose 1-phosphate adenyltransferase (EC 2.7.7.70), encoded by WP_079654243.1 or WP_079654454.1.
- ADP-D-glycero-D-manno-heptose → ADP-L-glycero-D-manno-heptose in the cytosol. ADP-D-glycero-D-manno-heptose epimerase (EC 5.1.3.20), encoded by WP_079653745.1.
- NAD+ + UDP-N-acetyl-D-glucosamine ⇌ H+ + NADH + UDP-2-acetamido-2-deoxy-alpha-D-ribo-hexopyranos-3-ulose in the cytosol. UDP-N-acetylglucosamine 3-dehydrogenase, NAD-dependent, encoded by WP_079654225.1.
- L-Glutamate + UDP-2-acetamido-2-deoxy-alpha-D-ribo-hexopyranos-3-ulose ⇌ 2-Oxoglutarate + UDP-2-N-acetylglucose-2,3-diamine in the cytosol. UDP-2-acetamido-2-deoxy-alpha-D-ribo-hexopyranos-3-ulose 3-aminotransferase, encoded by WP_079653310.1.
- L-Glutamate + UDP-4-keto-pyranose ⇌ 2-Oxoglutarate + Uridine 5''-diphospho-{beta}-4-deoxy-4-amino-L-arabinose in the cytosol. UDP-4''-ketopentose:UDP-4-amino-4-deoxy-L-arabinose aminotransferase (EC 2.6.1.87), no gene assigned.
- NAD+ + UDP-D-glucuronate → CO2 + NADH + UDP-4-keto-pyranose in the cytosol. UDP-glucuronate C-4'' decarboxylase (EC 1.1.1.305), no gene assigned.
- Undecaprenyl phosphate-4-amino-4-deoxy-L-arabinose [cytosol] → Undecaprenyl phosphate-4-amino-4-deoxy-L-arabinose [periplasm]. Transport (cytoplasm to periplasm), no gene assigned.

Genes: WP_079653745.1, WP_079653869.1, WP_079653359.1, WP_079654243.1, WP_079654454.1, WP_079654045.1, WP_079653782.1, WP_079654672.1, WP_079654646.1, WP_079654047.1, WP_079654122.1, WP_079654211.1, WP_079654147.1, WP_079653660.1, WP_079653885.1, WP_079654225.1, WP_079653310.1, WP_079654363.1, WP_079653661.1, WP_079653608.1

Subsystem: Lipopolysaccharide Biosynthesis / Recycling